Gut microbiome atlas model msp_0846: Cysteine and methionine metabolism
Organism: unclassified Cloacibacillus (metagenomic species pangenome msp_0846)
19 reactions.
The model file names no subsystems; reactions are grouped by the subsystem or pathway that their identifiers have in BiGG, VMH, KEGG or MetaCyc, so a group may be only a fragment of its pathway.

1. L-Cysteine L-homocysteine-lyase (deaminating) (rxn00566), EC 4.1.99.1, 4.4.1.1, 4.4.1.8
   H2O + L-Cysteine => NH3 + Pyruvate + H2S  (cytosol)

2. L-Cystine Lysteine-lyase (deaminating) (rxn01735), EC 4.4.1.1, 4.4.1.8
   H2O + L-Cystine <=> NH3 + Pyruvate + Thiocysteine  (cytosol)

3. O-Acetyl-L-homoserine acetate-lyase (adding methanethiol) (rxn00952), EC 2.5.1.49, 4.2.99.8, 4.2.99.10
   H2S + O-Acetyl-L-homoserine => Acetate + H+ + Homocysteine  (cytosol)

4. S-Adenosyl-L-homocysteine hydrolase (rxn00141), EC 3.3.1.1
   Adenosine + Homocysteine => H2O + S-Adenosyl-homocysteine  (cytosol)

5. S-Adenosyl-L-homocysteine homocysteinylribohydrolase (rxn00143), EC 3.2.2.9
   H2O + S-Adenosyl-homocysteine <=> Adenine + S-Ribosylhomocysteine  (cytosol)

6. 5-Methyltetrahydrofolate:L-homocysteine S-methyltransferase (rxn00693), EC 2.1.1.13, 2.1.1.14
   5-Methyltetrahydrofolate + Homocysteine => L-Methionine + Tetrahydrofolate  (cytosol)

7. ATP:L-methione S-adenosyltransferase (rxn00126), EC 2.5.1.6
   H2O + ATP + L-Methionine <=> Phosphate + PPi + S-Adenosyl-L-methionine  (cytosol)

8. S-Adenosyl-L-methionine carboxy-lyase (rxn00127), EC 4.1.1.50
   S-Adenosyl-L-methionine + H+ => CO2 + S-Adenosylmethioninamine  (cytosol)

9. S-Adenosylmethioninamine:putrescine 3-aminopropyltransferase (rxn01406), EC 2.5.1.16
   Putrescine + S-Adenosylmethioninamine => H+ + 5-Methylthioadenosine + Spermidine  (cytosol)

10. S-Adenosylmethioninamine:putrescine 3-aminopropyltransferase (rxn02061), EC 2.5.1.16, 2.5.1.22
   Spermidine + S-Adenosylmethioninamine => H+ + 5-Methylthioadenosine + Spermine  (cytosol)

11. S-Adenosyl-L-methionine:DNA (cytosine-5-)-methyltransferase (rxn06799), EC 2.1.1.37
   S-Adenosyl-L-methionine + DNA cytosine => S-Adenosyl-homocysteine + H+ + DNA 5-methylcytosine  (cytosol)

12. 2-keto-4-methylthiobutyrate transamination (rxn05108), EC 2.6.1.5, 2.6.1.57
   L-Glutamate + 4-methylthio 2-oxobutyrate <=> 2-Oxoglutarate + L-Methionine  (cytosol)

13. L-Cysteine:2-oxoglutarate aminotransferase (rxn00647), EC 2.6.1.3, 2.6.1.1
   2-Oxoglutarate + L-Cysteine <=> L-Glutamate + Mercaptopyruvate  (cytosol)

14. L-Cysteate:2-oxoglutarate aminotransferase (rxn01757), EC 2.6.1.1
   2-Oxoglutarate + L-Cysteate <=> L-Glutamate + 3-Sulfopyruvate  (cytosol)

15. 3-Sulfino-L-alanine:2-oxoglutarate aminotransferase (rxn01906), EC 2.6.1.1
   L-Glutamate + 3-Sulfinopyruvate => 2-Oxoglutarate + 3-Sulfinoalanine  (cytosol)

16. 3-Mercaptopyruvate:cyanide sulfurtransferase (rxn02229), EC 2.8.1.2
   Sulfite + Mercaptopyruvate => Pyruvate + H+ + H2S2O3  (cytosol)

17. O-Acetyl-L-homoserine acetate-lyase (adding methanethiol) (rxn06078), EC 2.5.1.49
   H2S2O3 + O-Acetyl-L-homoserine + trdrd => Acetate + Sulfite + Homocysteine + trdox  (cytosol)

18. Acetyl-CoA:L-homoserine O-acetyltransferase (rxn01303), EC 2.3.1.31
   Acetyl-CoA + L-Homoserine => CoA + O-Acetyl-L-homoserine  (cytosol)

19. Succinyl-CoA:L-homoserine O-succinyltransferase (rxn01304), EC 2.3.1.46
   Succinyl-CoA + L-Homoserine => CoA + O-Succinyl-L-homoserine  (cytosol)